A KEGG organism pathway
Organism: Geomonas oryzisoli (Prokaryotes > Bacteria > Thermodesulfobacteriota > Geomonas)
Derived from the reference map by orthology, which does not show that the pathway is active here.
Only part of this genome's gene assignments is listed here.

Reactions:
- Malonyl-CoA + Acyl-carrier protein => Malonyl-[acyl-carrier protein]. Malonyl-CoA + Acyl-carrier protein <=> CoA + Malonyl-[acyl-carrier protein] (R01626, EC 2.3.1.39). Catalysed by [acyl-carrier-protein] S-malonyltransferase: fabD (KP004_05060).
- Apo-[acyl-carrier protein] => Acyl-carrier protein. CoA + Apo-[acyl-carrier protein] <=> Adenosine 3',5'-bisphosphate + Acyl-carrier protein (R01625, EC 2.7.8.7). Catalysed by holo-[acyl-carrier protein] synthase: KP004_13745.

Name of this pathway: Mycolic acid biosynthesis - Geomonas oryzisoli
KEGG pathway ger00074
Class: Metabolism > Lipid metabolism
